Organism: Salaquimonas pukyongi RR3-28, genome GCF_001953055.1 (Alphaproteobacteria); 6 of 16 orthologous groups of one pathway present.

- RpoA, DNA-directed RNA polymerase, alpha subunit/40 kD subunit (COG0202): BVL55_RS06455 (WP_075996207.1, 336 aa)
- RpoC, DNA-directed RNA polymerase, beta' subunit/160 kD subunit (COG0086): BVL55_RS06290 (WP_075996178.1, 1397 aa)
- RpoD, DNA-directed RNA polymerase, sigma subunit (sigma70/sigma32) (COG0568): BVL55_RS11275 (WP_083649504.1, 727 aa), BVL55_RS12735 (WP_075997215.1, 307 aa), BVL55_RS14335 (WP_075997471.1, 291 aa)
- RpoE, DNA-directed RNA polymerase specialized sigma subunit, sigma24 family (COG1595): BVL55_RS01615 (WP_075995441.1, 184 aa), BVL55_RS03610 (WP_075995770.1, 295 aa), BVL55_RS10880 (WP_075998086.1, 264 aa), BVL55_RS10890 (WP_075996919.1, 184 aa)
- RpoN, DNA-directed RNA polymerase specialized sigma subunit, sigma54 homolog (COG1508): BVL55_RS16175 (WP_075997762.1, 512 aa)
- RpoZ, DNA-directed RNA polymerase, subunit K/omega (COG1758): BVL55_RS04745 (WP_075995957.1, 142 aa)
Not found in this genome: RpoB (COG0085), RpoE (COG3343), RpoEps (COG5503), RpoF (COG1460), FliA (COG1191), RPB5 (COG2012), RPB7 (COG1095), RPB9 (COG1594), RPB11 (COG1761), RPC10 (COG1996)

Pathway or system: RNA polymerase.
